# O-Antigen nucleotide sugar biosynthesis - Aerophototrophica crusticola
KEGG pathway acru00541
Organism: Aerophototrophica crusticola (Prokaryotes > Bacteria > Alphaproteobacteria > Aerophototrophica)
Projected from a reference pathway through KEGG orthologs, so not all of it need apply to this organism.
Only part of this genome's gene assignments is listed here.
Class: Metabolism > Glycan biosynthesis and metabolism

ADP-LDmanHep biosynthesis, sedoheptulose-7P => ADP-LDmanHep (module M00064, partly present)
Step 1: Sedoheptulose 7-phosphate => D-glycero-beta-D-manno-Heptose 7-phosphate. Reaction R05645.
Step 2: D-glycero-beta-D-manno-Heptose 7-phosphate => D-glycero-beta-D-manno-Heptose 1,7-bisphosphate. ATP + D-glycero-beta-D-manno-Heptose 7-phosphate <=> ADP + D-glycero-beta-D-manno-Heptose 1,7-bisphosphate (R05646, EC 2.7.1.167). Catalysed by D-beta-D-heptose 7-phosphate kinase / D-beta-D-heptose 1-phosphate adenosyltransferase: rfaE1 (HHL28_13970).
Step 3: D-glycero-beta-D-manno-Heptose 1,7-bisphosphate => D-glycero-beta-D-manno-Heptose 1-phosphate. Reaction R05647.
Step 4: D-glycero-beta-D-manno-Heptose 1-phosphate => ADP-D-glycero-beta-D-manno-heptose. ATP + D-glycero-beta-D-manno-Heptose 1-phosphate <=> Diphosphate + ADP-D-glycero-beta-D-manno-heptose (R05644, EC 2.7.7.70). Catalysed by D-beta-D-heptose 7-phosphate kinase / D-beta-D-heptose 1-phosphate adenosyltransferase: rfaE1.
Step 5: ADP-D-glycero-beta-D-manno-heptose <=> ADP-L-glycero-beta-D-manno-heptose (R05176, EC 5.1.3.20). Catalysed by ADP-L-glycero-D-manno-heptose 6-epimerase: rfaD (HHL28_10350).

Further reactions
* UDP-glucose => UDP-glucuronate. UDP-glucose + H2O + 2 NAD+ <=> UDP-glucuronate + 2 NADH + 2 H+ (R00286, EC 1.1.1.22). Catalysed by UDPglucose 6-dehydrogenase: HHL28_11735.
* D-Glucose 1-phosphate <=> CDP-glucose. CTP + D-Glucose 1-phosphate <=> Diphosphate + CDP-glucose (R00956, EC 2.7.7.33). Catalysed by glucose-1-phosphate cytidylyltransferase: rfbF (HHL28_10025).
* GDP-mannose => GDP-4-dehydro-6-deoxy-D-mannose. GDP-mannose <=> GDP-4-dehydro-6-deoxy-D-mannose + H2O (R00888, EC 4.2.1.47). Catalysed by GDPmannose 4,6-dehydratase: gmd (HHL28_03135).
* D-Glucose 1-phosphate <=> UDP-glucose. UTP + D-Glucose 1-phosphate <=> Diphosphate + UDP-glucose (R00289, EC 2.7.7.9). Catalysed by UTP--glucose-1-phosphate uridylyltransferase: galU (HHL28_11740).
* N-Acetyl-alpha-D-glucosamine 1-phosphate => UDP-N-acetyl-alpha-D-glucosamine. UTP + N-Acetyl-alpha-D-glucosamine 1-phosphate <=> Diphosphate + UDP-N-acetyl-alpha-D-glucosamine (R00416, EC 2.7.7.23). Catalysed by bifunctional UDP-N-acetylglucosamine pyrophosphorylase / glucosamine-1-phosphate N-acetyltransferase: glmU (HHL28_04875).
